Multi-process regulation > circadian clock system > evening oscillator protein (TOC1)
Saccharum spontaneum, MapMan bin assignment (PLAZA 5.0)

Identifier: 27.1.3
Parent bin: Multi-process regulation > circadian clock system

Genes assigned to this bin (4):
Sspon.04G0008300-1A, Sspon.04G0008300-1T, Sspon.04G0008300-3C, Sspon.04G0008300-4D
